A KEGG organism pathway
Organism: Nocardiopsis flavescens (Prokaryotes > Bacteria > Actinomycetota > Nocardiopsis)
Projected from a reference pathway through KEGG orthologs, so not all of it need apply to this organism.
Only part of this genome's gene assignments is listed here.

[Reactions]
- Mercaptopyruvate => Pyruvate. Mercaptopyruvate + Thioredoxin <=> Hydrogen sulfide + Pyruvate + Thioredoxin disulfide (R03105, EC 2.8.1.2). Catalysed by thiosulfate/3-mercaptopyruvate sulfurtransferase: HUT17_02990.
- O-Phospho-L-serine <=> 3-Phosphonooxypyruvate. O-Phospho-L-serine + 2-Oxoglutarate <=> 3-Phosphonooxypyruvate + L-Glutamate (R04173, EC 2.6.1.52). Catalysed by phosphoserine aminotransferase: HUT17_03850.

Name of this pathway: Cysteine and methionine metabolism - Nocardiopsis flavescens
KEGG pathway nfe00270
Class: Metabolism > Amino acid metabolism
